L-isoleucine biosynthesis in Miscanthus lutarioriparius

Class: Amino-acid biosynthesis. Proteins placed by automatic annotation (unreviewed entries).

Sub-pathway: 2-oxobutanoate from L-threonine
Step 1 of 1: threonine ammonia-lyase (EC 4.3.1.19). Genes: NCGR_LOCUS4097 (A0A811MHL0), NCGR_LOCUS9685 (A0A811N228)
  L-threonine = 2-oxobutanoate + NH4(+) [RHEA:22108]

Sub-pathway: L-isoleucine from 2-oxobutanoate
Step 1 of 4: acetolactate synthase (EC 2.2.1.6). Genes: NCGR_LOCUS29062 (A0A811PBA6), NCGR_LOCUS34687 (A0A811Q4D7)
  2 pyruvate + H(+) = (2S)-2-acetolactate + CO2 [RHEA:25249]
Step 2 of 4: ketol-acid reductoisomerase (NADP(+)) (EC 1.1.1.86); ketol-acid reductoisomerase [NAD(P)(+)] (EC 1.1.1.383). Genes: NCGR_LOCUS20835 (A0A811NZ32), NCGR_LOCUS25109 (A0A811PD00), NCGR_LOCUS54414 (A0A811RKZ4), NCGR_LOCUS56891 (A0A811RV32)
  (2R)-2,3-dihydroxy-3-methylbutanoate + NADP(+) = (2S)-2-acetolactate + NADPH + H(+) [RHEA:22068]
  (2R,3R)-2,3-dihydroxy-3-methylpentanoate + NADP(+) = (S)-2-ethyl-2-hydroxy-3-oxobutanoate + NADPH + H(+) [RHEA:13493]
Step 3 of 4: dihydroxy-acid dehydratase (EC 4.2.1.9). Genes: NCGR_LOCUS29915 (A0A811PSU0)
  (2R)-2,3-dihydroxy-3-methylbutanoate = 3-methyl-2-oxobutanoate + H2O [RHEA:24809]
  (2R,3R)-2,3-dihydroxy-3-methylpentanoate = (S)-3-methyl-2-oxopentanoate + H2O [RHEA:27694]
Step 3 of 4: dihydroxy-acid dehydratase (EC 4.2.1.9). Genes: NCGR_LOCUS48384 (A0A811R4U2)
  (2R,3R)-2,3-dihydroxy-3-methylpentanoate = (S)-3-methyl-2-oxopentanoate + H2O [RHEA:27694]
  (2R)-2,3-dihydroxy-3-methylbutanoate = 3-methyl-2-oxobutanoate + H2O [RHEA:24809]

Not placed at a step:
Other members. Genes: NCGR_LOCUS28682 (A0A811PA59), NCGR_LOCUS34149 (A0A811PWT7), NCGR_LOCUS34166 (A0A811Q2T2), NCGR_LOCUS37923 (A0A811QC50), NCGR_LOCUS41109 (A0A811QNK5)
